L-arginine biosynthesis in Corynebacterium renale

Class: Amino-acid biosynthesis. Proteins placed by automatic annotation (unreviewed entries).

Sub-pathway: N(2)-acetyl-L-ornithine from L-glutamate
Step 1 of 4: amino-acid N-acetyltransferase (EC 2.3.1.1); glutamate N-acetyltransferase (EC 2.3.1.35). Genes: argJ (ATK06_1914, A0A2A9DS84)
  L-glutamate + acetyl-CoA = N-acetyl-L-glutamate + CoA + H(+) [RHEA:24292]
  N(2)-acetyl-L-ornithine + L-glutamate = N-acetyl-L-glutamate + L-ornithine [RHEA:15349]
Step 2 of 4: acetylglutamate kinase (EC 2.7.2.8). Genes: argB (ATK06_1913, A0A2A9DS99)
  N-acetyl-L-glutamate + ATP = N-acetyl-L-glutamyl 5-phosphate + ADP [RHEA:14629]
Step 3 of 4: N-acetyl-gamma-glutamyl-phosphate reductase (EC 1.2.1.38). Genes: argC (ATK06_1915, A0A2A9DQX8)
  N-acetyl-L-glutamate 5-semialdehyde + phosphate + NADP(+) = N-acetyl-L-glutamyl 5-phosphate + NADPH + H(+) [RHEA:21588]
Step 4 of 4: acetylornithine transaminase (EC 2.6.1.11). Genes: argD (ATK06_1912, A0A2A9DQ19)
  N(2)-acetyl-L-ornithine + 2-oxoglutarate = N-acetyl-L-glutamate 5-semialdehyde + L-glutamate [RHEA:18049]

Sub-pathway: carbamoyl phosphate from bicarbonate
Step 1 of 1: carbamoyl-phosphate synthase (glutamine-hydrolyzing) (EC 6.3.5.5). Genes: carA (ATK06_1766, A0A2A9DPG8)
  hydrogencarbonate + L-glutamine + 2 ATP + H2O = carbamoyl phosphate + L-glutamate + 2 ADP + phosphate + 2 H(+) [RHEA:18633]
  L-glutamine + H2O = L-glutamate + NH4(+) [RHEA:15889]
Step 1 of 1: carbamoyl-phosphate synthase (glutamine-hydrolyzing) (EC 6.3.5.5); carbamoyl-phosphate synthase (ammonia) (EC 6.3.4.16). Genes: carB (ATK06_1767, A0A2A9DPN1)
  hydrogencarbonate + L-glutamine + 2 ATP + H2O = carbamoyl phosphate + L-glutamate + 2 ADP + phosphate + 2 H(+) [RHEA:18633]
  hydrogencarbonate + NH4(+) + 2 ATP = carbamoyl phosphate + 2 ADP + phosphate + 2 H(+) [RHEA:18029]

Sub-pathway: L-arginine from L-ornithine and carbamoyl phosphate
Step 2 of 3: argininosuccinate synthase (EC 6.3.4.5). Genes: argG (ATK06_1909, A0A2A9DRK2)
  L-citrulline + L-aspartate + ATP = 2-(N(omega)-L-arginino)succinate + AMP + diphosphate + H(+) [RHEA:10932]
Step 3 of 3: argininosuccinate lyase (EC 4.3.2.1). Genes: argH (ATK06_1908, A0A2A9DQB4)
  2-(N(omega)-L-arginino)succinate = fumarate + L-arginine [RHEA:24020]

Not placed at a step:
Other members. Genes: argR (ATK06_1910, A0A2A9DQZ4)
